Arginine and proline metabolism in Tannerella sp 6 1 58FAA CT1
Subsystem of AGORA2 Tannerella sp 6 1 58FAA CT1, a genome-scale metabolic model of Tannerella sp 6 1 58FAA CT1, version 2.01. It holds 12 reactions and 13 genes.

- 5-Deoxyadenosine + H2O → 5-deoxyribose + Adenine in the cytosol. 5-deoxyadenosine nuclosidase, no gene assigned.
- N-acetyl-L-glutamate(2-) + ATP → N-acetyl-L-gamma-glutamyl phosphate(3-) + ADP in the cytosol. acetylglutamate kinase (EC 2.7.2.8), encoded by HMPREF1033_RS07600. MetaNetX MNXR382.
- N(2)-acetyl-L-ornithine + 2-Oxoglutarate ⇌ 2-acetamido-5-oxopentanoate + L-glutamate in the cytosol. acetylornithine transaminase (EC 2.6.1.11), encoded by HMPREF1033_RS15420. MetaNetX MNXR30610.
- ATP + L-glutamate → ADP + L-Glutamate 5-phosphate in the cytosol. glutamate 5-kinase (EC 2.7.2.11), encoded by HMPREF1033_RS10520. MetaNetX MNXR32778.
- L-Glutamate 5-phosphate + H+ + NADPH ⇌ L-Glutamate 5-semialdehyde + NADP+ + phosphate in the cytosol. Glutamate-5-semialdehyde dehydrogenase, reversible (EC 1.2.1.41), encoded by HMPREF1033_RS07425. MetaNetX MNXR2454.
- L-arginine + H+ → agmatinium(2+) + CO2 in the cytosol. arginine decarboxylase (EC 4.1.1.19), encoded by HMPREF1033_RS13225. MetaNetX MNXR778.
- agmatinium(2+) + H2O → N-Carbamoylputrescine + Ammonium in the cytosol. Agmantine deiminase (EC 3.5.3.12), encoded by HMPREF1033_RS02580. MetaNetX MNXR81576.
- 2-Oxoglutarate + erythro-4-hydroxy-L-glutamate(1-) → 4-hydroxy-2-oxoglutarate(2-) + L-glutamate in the cytosol. L-Erythro-4-Hydroxyglutamate:2-Oxoglutarate Aminotransferase (EC 2.6.1.1), encoded by HMPREF1033_RS03360 or HMPREF1033_RS12260 or HMPREF1033_RS11080 or HMPREF1033_RS03160. MetaNetX MNXR33771.
- 4-hydroxy-2-oxoglutarate(2-) ⇌ glyoxylate + Pyruvate in the cytosol. 2-dehydro-3-deoxy-phosphogluconate aldolase (EC 4.1.2.14), encoded by HMPREF1033_RS05920 and HMPREF1033_RS05920. MetaNetX MNXR1487.
- 5-Methylthioadenosine + H2O → 5-Methylthio-D-ribose + Adenine in the cytosol. methylthioadenosine nucleosidase (EC 3.2.2.16), encoded by HMPREF1033_RS02610 and HMPREF1033_RS02610. MetaNetX MNXR3638.
- NADP+ + L-proline ⇌ 1-Pyrroline-5-carboxylate + 2 H+ + NADPH in the cytosol. L-ProlineNADP+ 5-oxidoreductase (EC 1.5.1.2), encoded by HMPREF1033_RS07580. MetaNetX MNXR7299.
- NAD+ + L-proline → 1-Pyrroline-5-carboxylate + 2 H+ + NADH in the cytosol. L-ProlineNAD+ 5-Oxidoreductase (EC 1.5.1.2, 1.5.99.8), encoded by HMPREF1033_RS07580. Rhea 14108; KEGG R01248; MetaNetX MNXR102303.